Ubiquinone and other terpenoid-quinone biosynthesis - Rothia kristinae
KEGG pathway rkr00130
Organism: Rothia kristinae (Prokaryotes > Bacteria > Actinomycetota > Rothia)
Derived from the reference map by orthology, which does not show that the pathway is active here.
Class: Metabolism > Metabolism of cofactors and vitamins

Ubiquinone (UQ), also called coenzyme Q, and plastoquinone (PQ) are electron carriers in oxidative phosphorylation and photosynthesis, respectively. The quinoid nucleus of ubiquinone is derived from the shikimate pathway; 4-hydroxybenzoate is directly formed from chorismate in bacteria, while it can be formed from either chorismate or tyrosine in yeast. The following biosynthesis of terpenoid moiety involves reactions of prenylation, decarboxylation, and three hydroxylations alternating with three methylations. The order of these reactions are somewhat different between bacteria and yeast. Phylloquinone (vitamin K1), menaquinone (vitamin K2), and tocopherol (vitamin E) are fat-soluble vitamins. Phylloquinone is a compound present in all photosynthetic plants serving as a cofactor for photosystem I-mediated electron transport. Menaquinone is an obligatory component of the electron-transfer pathway in bacteria.

## Menaquinone biosynthesis, chorismate (+ polyprenyl-PP) => menaquinol (module M00116, partly present)
(1) Chorismate <=> Isochorismate (R01717, EC 5.4.4.2). Catalysed by isochorismate synthase: I6G21_06150.
(2) Isochorismate => 2-Succinyl-5-enolpyruvyl-6-hydroxy-3-cyclohexene-1-carboxylate. Isochorismate + 2-Oxoglutarate <=> 2-Succinyl-5-enolpyruvyl-6-hydroxy-3-cyclohexene-1-carboxylate + CO2 (R08165, EC 2.2.1.9). Catalysed by 2-succinyl-5-enolpyruvyl-6-hydroxy-3-cyclohexene-1-carboxylate synthase: menD (I6G21_01750).
(3) 2-Succinyl-5-enolpyruvyl-6-hydroxy-3-cyclohexene-1-carboxylate => (1R,6R)-6-Hydroxy-2-succinylcyclohexa-2,4-diene-1-carboxylate. Reaction R08166. No gene is listed for this step.
(4) (1R,6R)-6-Hydroxy-2-succinylcyclohexa-2,4-diene-1-carboxylate => 2-Succinylbenzoate. 2-Succinylbenzoate + H2O <=> (1R,6R)-6-Hydroxy-2-succinylcyclohexa-2,4-diene-1-carboxylate (R04031, EC 4.2.1.113). Catalysed by o-succinylbenzoate synthase: I6G21_01760.
(5) 2-Succinylbenzoate => 2-Succinylbenzoyl-CoA. Reaction R04030. No gene is listed for this step.
(6) 2-Succinylbenzoyl-CoA <=> 1,4-Dihydroxy-2-naphthoyl-CoA. 2-Succinylbenzoyl-CoA <=> 1,4-Dihydroxy-2-naphthoyl-CoA + H2O (R07263, EC 4.1.3.36). Catalysed by naphthoate synthase: I6G21_01805.
(7) 1,4-Dihydroxy-2-naphthoyl-CoA => 1,4-Dihydroxy-2-naphthoate. Reaction R07262. No gene is listed for this step.
(8) 1,4-Dihydroxy-2-naphthoate + all-trans-Polyprenyl diphosphate => Demethylmenaquinol. all-trans-Polyprenyl diphosphate + 1,4-Dihydroxy-2-naphthoate <=> Demethylmenaquinol + Diphosphate + CO2 (R10757, EC 2.5.1.74). Catalysed by 1,4-dihydroxy-2-naphthoate polyprenyltransferase: I6G21_01815.
(9) Demethylmenaquinol => Menaquinol. Demethylmenaquinol + S-Adenosyl-L-methionine <=> Menaquinol + S-Adenosyl-L-homocysteine (R09736, EC 2.1.1.163). Catalysed by demethylmenaquinone methyltransferase / 2-methoxy-6-polyprenyl-1,4-benzoquinol methylase: I6G21_01735.

## Further reactions
2-Methoxy-6-all-trans-polyprenyl-1,4-benzoquinol => 5-Methoxy-2-methyl-3-(all-trans-polyprenyl)benzene-1,4-diol. S-Adenosyl-L-methionine + 2-Methoxy-6-all-trans-polyprenyl-1,4-benzoquinol <=> S-Adenosyl-L-homocysteine + 5-Methoxy-2-methyl-3-(all-trans-polyprenyl)benzene-1,4-diol (R09737, EC 2.1.1.201). Catalysed by demethylmenaquinone methyltransferase / 2-methoxy-6-polyprenyl-1,4-benzoquinol methylase: I6G21_01735.
Phylloquinone => Phylloquinol. Phylloquinone + NADH + H+ <=> Phylloquinol + NAD+ (R03816, EC 1.6.5.2). Catalysed by NAD(P)H dehydrogenase (quinone): I6G21_08500.
Menaquinone => Menaquinol. Menaquinone + H+ + NADH <=> Menaquinol + NAD+ (R02964, EC 1.6.5.2). Catalysed by NAD(P)H dehydrogenase (quinone): I6G21_08500.
2-Polyprenyl-6-methoxy-1,4-benzoquinone + S-Adenosyl-L-methionine <=> 2-Polyprenyl-3-methyl-6-methoxy-1,4-benzoquinone + S-Adenosyl-L-homocysteine (R08774). Catalysed by demethylmenaquinone methyltransferase / 2-methoxy-6-polyprenyl-1,4-benzoquinol methylase: I6G21_01735.

## Compounds on the reference map, across all species
L-Tyrosine; 4-Hydroxybenzoate; p-Coumaroyl-CoA; Chorismate; Geranyl diphosphate; Geranylgeranyl diphosphate; Ubiquinol; trans-Cinnamate; Homogentisate; 4-Coumarate; Menaquinone; Isochorismate; 3-(4-Hydroxyphenyl)pyruvate; Phylloquinone; alpha-Tocopherol; gamma-Tocopherol; 2-Succinylbenzoate; 4-Hydroxybenzoyl-CoA; 2-Succinylbenzoyl-CoA; Phylloquinol; 1,4-Dihydroxy-2-naphthoate; (R)-3-(4-Hydroxyphenyl)lactate; 4-(beta-D-Glucosyloxy)benzoate; all-trans-Nonaprenyl diphosphate; Phytyl diphosphate; 2-Polyprenylphenol; (1R,6R)-6-Hydroxy-2-succinylcyclohexa-2,4-diene-1-carboxylate; Menaquinol; all-trans-Polyprenyl diphosphate; 4-Hydroxy-3-polyprenylbenzoate; Vitamin K1 epoxide; Spirodilactone; Geranylhydroquinone; 2-Phytyl-1,4-naphthoquinone; delta-Tocopherol; beta-Tocopherol; alpha-Tocotrienol; beta-Tocotrienol; gamma-Tocotrienol; delta-Tocotrienol; 1,4-Dihydroxy-2-naphthoyl-CoA; 2-Methyl-6-phytylquinol; 2,3-Dimethyl-5-phytylquinol; 2-Succinyl-5-enolpyruvyl-6-hydroxy-3-cyclohexene-1-carboxylate; Plastoquinol-9; Futalosine; Dehypoxanthine futalosine; Cyclic dehypoxanthine futalosine; 1,4-Dihydroxy-6-naphthoate; Shikonin; 2-Polyprenyl-6-hydroxyphenol; 2-Polyprenyl-6-methoxyphenol; 3,4-Dihydroxy-5-polyprenylbenzoate; 3-Methoxy-4-hydroxy-5-polyprenylbenzoate; 2-Methyl-6-solanyl-1,4-benzoquinol; Geranyl-hydroxybenzoate; 3''-Hydroxy-geranylhydroquinone; Deoxyshikonin; Dihydroechinofuran; Dihydroshikonofuran; Demethylmenaquinol; 2-Methoxy-6-all-trans-polyprenyl-1,4-benzoquinol; 5-Methoxy-2-methyl-3-(all-trans-polyprenyl)benzene-1,4-diol; 2,3-Epoxymenaquinone; 6-Geranylgeranyl-2-methylbenzene-1,4-diol; 6-Geranylgeranyl-2,3-dimethylbenzene-1,4-diol; 3-[(1-Carboxyvinyl)oxy]benzoate; 6-Amino-6-deoxyfutalosine; Demethylphylloquinol; 3-Demethylubiquinol; 2-Carboxy-1,4-naphthoquinone

## Related pathways
Oxidative phosphorylation; Phenylalanine, tyrosine and tryptophan biosynthesis; Terpenoid backbone biosynthesis
